Organism: Metarhizium anisopliae BRIP 53293. Proteins placed by automatic annotation (unreviewed entries).

Member: gluconokinase (EC 2.7.1.12). Genes: H634G_08587 (A0A0D9NQL6), H634G_05616 (A0A0D9NXR4)
  D-gluconate + ATP = 6-phospho-D-gluconate + ADP + H(+) [RHEA:19433]

Pathway: D-gluconate degradation (carbohydrate acid metabolism) in Metarhizium anisopliae BRIP 53293.
